Alkane degradation in Pseudomonas panipatensis

Class: Hydrocarbon metabolism. Proteins placed by automatic annotation (unreviewed entries).

Other members. Genes: SAMN05216272_10822 (A0A1G8JRK8), SAMN05216272_10823 (A0A1G8JRW2), SAMN05216272_111190 (A0A1G8LJM7)
